Molybdopterin biosynthesis in Hucho hucho

Class: Cofactor biosynthesis. Proteins placed by automatic annotation (unreviewed entries).

Member: molybdopterin synthase (EC 2.8.1.12). Genes: MOCS2 (A0A4W5MZW9)
  2 [molybdopterin-synthase sulfur-carrier protein]-C-terminal-Gly-aminoethanethioate + cyclic pyranopterin phosphate + H2O = molybdopterin + 2 [molybdopterin-synthase sulfur-carrier protein]-C-terminal Gly-Gly + 2 H(+) [RHEA:26333]
Member: molybdopterin molybdotransferase (EC 2.10.1.1); molybdopterin adenylyltransferase (EC 2.7.7.75). Genes: ENSHHUG00000001940.1 (A0A4W5JIQ3), GPHN (A0A4W5K5I5), ENSHHUG00000021322.1 (A0A4W5M757), ENSHHUG00000024884.1 (A0A4W5MPV9)
  adenylyl-molybdopterin + molybdate = Mo-molybdopterin + AMP + H(+) [RHEA:35047]
  molybdopterin + ATP + H(+) = adenylyl-molybdopterin + diphosphate [RHEA:31331]
Member: molybdopterin-synthase adenylyltransferase (EC 2.7.7.80); molybdopterin synthase sulfurtransferase (EC 2.8.1.11). Genes: MOCS3 (A0A4W5KKI1)
  [molybdopterin-synthase sulfur-carrier protein]-C-terminal Gly-Gly + ATP + H(+) = [molybdopterin-synthase sulfur-carrier protein]-C-terminal Gly-Gly-AMP + diphosphate [RHEA:43616]
  [molybdopterin-synthase sulfur-carrier protein]-C-terminal Gly-Gly-AMP + S-sulfanyl-L-cysteinyl-[cysteine desulfurase] + AH2 = [molybdopterin-synthase sulfur-carrier protein]-C-terminal-Gly-aminoethanethioate + L-cysteinyl-[cysteine desulfurase] + A + AMP + 2 H(+) [RHEA:48612]
Member: cyclic pyranopterin monophosphate synthase (EC 4.6.1.17). Genes: ENSHHUG00000045894.1 (A0A4W5QY28)
  (8S)-3',8-cyclo-7,8-dihydroguanosine 5'-triphosphate = cyclic pyranopterin phosphate + diphosphate [RHEA:49580]
Member: cyclic pyranopterin monophosphate synthase (EC 4.6.1.17); GTP 3',8-cyclase (EC 4.1.99.22). Genes: ENSHHUG00000023370.1 (A0A4W5MEV3)
  (8S)-3',8-cyclo-7,8-dihydroguanosine 5'-triphosphate = cyclic pyranopterin phosphate + diphosphate [RHEA:49580]
  GTP + AH2 + S-adenosyl-L-methionine = (8S)-3',8-cyclo-7,8-dihydroguanosine 5'-triphosphate + 5'-deoxyadenosine + L-methionine + A + H(+) [RHEA:49576]
Other members. Genes: ENSHHUG00000004999.1 (A0A4W5K7Y5), ENSHHUG00000021322.1 (A0A4W5MAZ7), ENSHHUG00000005007.1 (A0A4W5MZ06)
